A KEGG organism pathway
Organism: Deinococcus taeanensis (Prokaryotes > Bacteria > Deinococcota > Deinococcus)
Projected from a reference pathway through KEGG orthologs, so not all of it need apply to this organism.

Interactions and regulation (reference wiring, genes placed by orthology):
Key: -> activation, -| inhibition, => induced expression, =| repressed expression, --- binding, -+- dissociation, ..> indirect effect, -/- lost interaction, ... state change.
LAJ19_13480 [luxS] is linked to R-THMF (relation type not given)

Genes:
LAJ19_13480: S-ribosylhomocysteine lyase [K07173; EC 4.4.1.21]
trpE (LAJ19_02810): anthranilate synthase component I [K01657; EC 4.1.3.27]
LAJ19_02815: aminodeoxychorismate/anthranilate synthase component II [K01658; EC 4.1.3.27]
LAJ19_03885: 3-deoxy-7-phosphoheptulonate synthase [K01626; EC 2.5.1.54]
LAJ19_14520: PhzF family phenazine biosynthesis protein [K06998; EC 5.3.3.17]
LAJ19_17700: substrate-binding domain-containing protein [K10555]
LAJ19_17705: ABC transporter permease [K10557]
LAJ19_17380: ABC transporter substrate-binding protein [K02055]
LAJ19_17370: ABC transporter permease subunit [K02053]
LAJ19_17375: ABC transporter permease subunit [K02054]
LAJ19_00920: ABC transporter substrate-binding protein [K01999]
LAJ19_07940: branched-chain amino acid ABC transporter substrate-binding protein [K01999]
LAJ19_08165: ABC transporter substrate-binding protein [K01999]
LAJ19_08600: branched-chain amino acid ABC transporter substrate-binding protein [K01999]
LAJ19_10850: ABC transporter substrate-binding protein [K01999]
LAJ19_15535: ABC transporter substrate-binding protein [K01999]
LAJ19_15700: ABC transporter substrate-binding protein [K01999]
LAJ19_15825: branched-chain amino acid ABC transporter substrate-binding protein [K01999]
LAJ19_16765: ABC transporter substrate-binding protein [K01999]
LAJ19_19730: ABC transporter substrate-binding protein [K01999]
LAJ19_00915: branched-chain amino acid ABC transporter permease [K01997]
LAJ19_08170: branched-chain amino acid ABC transporter permease [K01997]
LAJ19_08605: branched-chain amino acid ABC transporter permease [K01997]
LAJ19_10855: branched-chain amino acid ABC transporter permease [K01997]
LAJ19_15525: branched-chain amino acid ABC transporter permease [K01997]
LAJ19_15695: branched-chain amino acid ABC transporter permease [K01997]
LAJ19_16760: branched-chain amino acid ABC transporter permease [K01997]
LAJ19_19735: branched-chain amino acid ABC transporter permease [K01997]
LAJ19_00910: branched-chain amino acid ABC transporter permease [K01998]
LAJ19_08175: branched-chain amino acid ABC transporter permease [K01998]
LAJ19_08610: branched-chain amino acid ABC transporter permease [K01998]
LAJ19_10860: branched-chain amino acid ABC transporter permease [K01998]
LAJ19_15530: branched-chain amino acid ABC transporter permease [K01998]
LAJ19_15690: branched-chain amino acid ABC transporter permease [K01998]
LAJ19_16755: branched-chain amino acid ABC transporter permease [K01998]
LAJ19_19740: branched-chain amino acid ABC transporter ATP-binding protein/permease [K01995]
LAJ19_00930: ABC transporter ATP-binding protein [K01995]
LAJ19_08180: ABC transporter ATP-binding protein [K01995]
LAJ19_08615: ABC transporter ATP-binding protein [K01995]
LAJ19_10865: ABC transporter ATP-binding protein [K01995]
LAJ19_15515: ABC transporter ATP-binding protein [K01995]
LAJ19_15685: ABC transporter ATP-binding protein [K01995]
LAJ19_16750: ABC transporter ATP-binding protein [K01995]
LAJ19_00925: ABC transporter ATP-binding protein [K01996]
LAJ19_08185: ABC transporter ATP-binding protein [K01996]
LAJ19_08620: ABC transporter ATP-binding protein [K01996]
LAJ19_10870: ABC transporter ATP-binding protein [K01996]
LAJ19_15540: ABC transporter ATP-binding protein [K01996]
LAJ19_15680: ABC transporter ATP-binding protein [K01996]
LAJ19_16745: ABC transporter ATP-binding protein [K01996]
LAJ19_19745: ABC transporter ATP-binding protein [K01996]
LAJ19_00555: M36 family metallopeptidase [K20274]
LAJ19_08855: long-chain fatty acid--CoA ligase [K01897; EC 6.2.1.3]
LAJ19_15520: AMP-binding protein [K01897; EC 6.2.1.3]
LAJ19_00040: Crp/Fnr family transcriptional regulator [K10914]
LAJ19_04885: Crp/Fnr family transcriptional regulator [K10914]
LAJ19_04980: Crp/Fnr family transcriptional regulator [K10914]
LAJ19_08570: helix-turn-helix domain-containing protein [K10914]
LAJ19_17350: Crp/Fnr family transcriptional regulator [K10914]
LAJ19_17565: Crp/Fnr family transcriptional regulator [K10914]
ribD (LAJ19_11135): bifunctional diaminohydroxyphosphoribosylaminopyrimidine deaminase/5-amino-6-(5-phosphoribosylamino)uracil reductase RibD [K11752; EC 3.5.4.26, 1.1.1.193]
LAJ19_14100: ABC transporter ATP-binding protein [K15583]
LAJ19_00760: peptide ABC transporter substrate-binding protein [K02035]
LAJ19_02315: ABC transporter substrate-binding protein [K02035]
LAJ19_02920: ABC transporter substrate-binding protein [K02035]
LAJ19_05880: ABC transporter substrate-binding protein [K02035]
LAJ19_06945: ABC transporter substrate-binding protein [K02035]
LAJ19_14115: ABC transporter substrate-binding protein [K02035]
LAJ19_15580: ABC transporter substrate-binding protein [K02035]
LAJ19_16110: ABC transporter substrate-binding protein [K02035]
LAJ19_17185: ABC transporter substrate-binding protein [K02035]
LAJ19_18760: ABC transporter substrate-binding protein [K02035]
LAJ19_21250: ABC transporter substrate-binding protein [K02035]
LAJ19_00765: ABC transporter permease [K02033]
LAJ19_02310: ABC transporter permease [K02033]
LAJ19_05875: ABC transporter permease [K02033]
LAJ19_06940: ABC transporter permease [K02033]
LAJ19_14110: ABC transporter permease [K02033]
LAJ19_15575: ABC transporter permease [K02033]
LAJ19_16115: ABC transporter permease [K02033]
LAJ19_18765: ABC transporter permease [K02033]
LAJ19_21255: ABC transporter permease [K02033]
LAJ19_00770: ABC transporter permease [K02034]
LAJ19_02305: ABC transporter permease [K02034]
LAJ19_05870: ABC transporter permease [K02034]
LAJ19_06935: ABC transporter permease [K02034]
LAJ19_14105: ABC transporter permease [K02034]
LAJ19_15565: dipeptide/oligopeptide/nickel ABC transporter permease/ATP-binding protein [K02031]
LAJ19_16120: ABC transporter permease [K02034]
LAJ19_18770: ABC transporter permease [K02034]
LAJ19_21260: ABC transporter permease [K02034]
LAJ19_06930: ABC transporter ATP-binding protein [K02031]
LAJ19_06925: ATP-binding cassette domain-containing protein [K02032]
LAJ19_14095: ATP-binding cassette domain-containing protein [K02032]
LAJ19_15560: ABC transporter ATP-binding protein [K02032]
LAJ19_03565: YidC/Oxa1 family membrane protein insertase [K03217]
LAJ19_01365: S8 family serine peptidase [K14645; EC 3.4.21.-]
secD (LAJ19_05175): protein translocase subunit SecD [K12257]
secE (LAJ19_09680): preprotein translocase subunit SecE [K03073]
secG (LAJ19_06950): preprotein translocase subunit SecG [K03075]
secY (LAJ19_02495): preprotein translocase subunit SecY [K03076]
secA (LAJ19_07705): preprotein translocase subunit SecA [K03070; EC 7.4.2.8]
ftsY (LAJ19_05165): signal recognition particle-docking protein FtsY [K03110]
ffh (LAJ19_04590): signal recognition particle protein [K03106; EC 3.6.5.4]

Name of this pathway: Quorum sensing - Deinococcus taeanensis
KEGG pathway dtae02024
Class: Cellular Processes > Cellular community - prokaryotes

Quorum sensing (QS) is a regulatory system that allows bacteria to share information about cell density and adjust gene expression accordingly. All QS bacteria produce and release chemical signal molecules called autoinducers (AIs) that increase in concentration as a function of cell density. The most commonly studied AIs belong to one of the following three categories: acylated homoserine lactones, also referred to as AI-1, used by Gram-negative bacteria; peptide signals, used by Gram-positive bacteria; and AI-2, used by both Gram-negative and Gram-positive bacteria. QS can be divided into at least 4 steps: production of AIs by the bacterial cell; release of AIs, either actively or passively, into the surrounding environment; recognition of AIs by specific receptors; and leading to changes in gene regulation once they exceed a threshold concentration. The processes controlled by QS include virulence, competence, conjugation, antibiotic production, motility, sporulation, and biofilm formation.
